# Protein modification > phosphorylation > TKL protein kinase superfamily > LRR-X protein kinase families > protein kinase (LRR-Xa)

Organism: Lupinus albus
Source: MapMan bin assignment (PLAZA 5.0)

Genes assigned to this bin (5):
- Lalb_Chr02g0159941
- Lalb_Chr06g0176571
- Lalb_Chr07g0194631
- Lalb_Chr19g0126451
- Lalb_Chr21g0319151

Identifier: 18.4.1.10.1
Parent bin: Protein modification > phosphorylation > TKL protein kinase superfamily > LRR-X protein kinase families
